Organism: Homo sapiens
Modification: phosphorylation
Evidence: text mining, prediction, high-throughput screens or automatic expansion of pathway diagrams; not curated as such by hand; the effect may be indirect

Proteins and sites reported downstream:
1. ATM: Ser824 [REACH, Sparser; PMID 19071136, 24120666, 32029507]; Ser1981 [REACH; PMID 32029507]
2. H2AX: Ser140 [REACH; PMID 26864624]
3. [this protein]: Ser824 [REACH, Sparser; PMID 19162180, 23260667, 24120666]
4. ULK1: Ser556 [REACH, Sparser; PMID 25679763]; Ser758 [REACH; PMID 25679763]

Upstream protein: TRIM28
Protein name: Transcription intermediary factor 1-beta